Organism: Solanum tuberosum
Source: MapMan bin assignment (Mercator4 v7, UniTato)

Coat protein I (COPI) coatomer machinery (49):
Soltu.DM.01G002950, Soltu.DM.01G003520, Soltu.DM.01G018210, Soltu.DM.01G032100, Soltu.DM.01G040610, Soltu.DM.01G040620, Soltu.DM.01G042420, Soltu.DM.01G049320, Soltu.DM.01G052080, Soltu.DM.02G003090, Soltu.DM.02G003280, Soltu.DM.02G009410, Soltu.DM.02G012580, Soltu.DM.02G014190, Soltu.DM.02G028230, Soltu.DM.02G031450, Soltu.DM.03G000390, Soltu.DM.03G002330, Soltu.DM.03G006870, Soltu.DM.03G021040, Soltu.DM.03G032510, Soltu.DM.03G034840, Soltu.DM.03G036590, Soltu.DM.04G000790, Soltu.DM.04G004560,
Soltu.DM.04G014230, Soltu.DM.04G036090, Soltu.DM.05G000140, Soltu.DM.05G009030, Soltu.DM.05G012790, Soltu.DM.06G023320, Soltu.DM.06G028150, Soltu.DM.07G001910, Soltu.DM.07G009640, Soltu.DM.07G024860, Soltu.DM.08G004090, Soltu.DM.08G010540, Soltu.DM.08G022760, Soltu.DM.09G002440, Soltu.DM.10G002200, Soltu.DM.10G008160, Soltu.DM.10G023430, Soltu.DM.10G025420, Soltu.DM.10G030310, Soltu.DM.12G001880, Soltu.DM.12G009580, Soltu.DM.12G010720, Soltu.DM.12G011550, Soltu.DM.12G020250

Protein cargo receptor activities (12):
Soltu.DM.01G044330, Soltu.DM.01G049570, Soltu.DM.02G015270, Soltu.DM.02G028270, Soltu.DM.04G029180, Soltu.DM.04G029190, Soltu.DM.04G033270, Soltu.DM.07G010130, Soltu.DM.07G014570, Soltu.DM.07G025780, Soltu.DM.09G028960, Soltu.DM.12G023900

Tethering (14):
Soltu.DM.08G001880, Soltu.DM.04G004530, Soltu.DM.05G006460, Soltu.DM.12G029780, Soltu.DM.10G003370, Soltu.DM.07G006400, Soltu.DM.05G018190, Soltu.DM.08G020310, Soltu.DM.01G027020, Soltu.DM.03G026870, Soltu.DM.10G020580, Soltu.DM.03G035400, Soltu.DM.07G022390, Soltu.DM.03G021970

Protein retrieval and recycling (19):
Soltu.DM.11G021870, Soltu.DM.03G026920, Soltu.DM.01G048660, Soltu.DM.12G021560, Soltu.DM.04G019600, Soltu.DM.12G005160, Soltu.DM.07G027550, Soltu.DM.09G002850, Soltu.DM.03G003540, Soltu.DM.03G035470, Soltu.DM.06G010340, Soltu.DM.01G048610, Soltu.DM.06G008340, Soltu.DM.03G033040, Soltu.DM.06G008350, Soltu.DM.12G010490, Soltu.DM.02G009050, Soltu.DM.09G013580, Soltu.DM.02G023520

MapMan bin: Vesicle trafficking > retrograde trafficking
Identifier: 22.2
Parent bin: Vesicle trafficking
Child terms with annotated genes: Vesicle trafficking > retrograde trafficking > Coat protein I (COPI) coatomer machinery (49); Vesicle trafficking > retrograde trafficking > protein cargo receptor activities (12); Vesicle trafficking > retrograde trafficking > vesicle tethering (14); Vesicle trafficking > retrograde trafficking > protein retrieval and recycling (19)
